DNA replication in Mycobacteroides abscessus ATCC 19977

Class: Genetic information processing. Proteins placed by automatic annotation (unreviewed entries).

Member: ribonucleoside-diphosphate reductase (EC 1.17.4.1). Genes: MAB_3404c (B1ME11), MAB_3413c (B1ME20)
  a 2'-deoxyribonucleoside 5'-diphosphate + [thioredoxin]-disulfide + H2O = a ribonucleoside 5'-diphosphate + [thioredoxin]-dithiol [RHEA:23252]
